Potri.005G258700 targets
Populus trichocarpa, PlantRegMap

Method: promoter scan with the factor's binding motif, no further support

Genes with the motif in their promoter (199):
Potri.001G031600, Potri.001G031700, Potri.001G032700, Potri.001G068700, Potri.001G091700, Potri.001G112400, Potri.001G121400, Potri.001G142400, Potri.001G150600, Potri.001G154300, Potri.001G191500, Potri.001G200700, Potri.001G218800, Potri.001G223200, Potri.001G251000, Potri.001G294500, Potri.001G301200, Potri.001G327000, Potri.001G340800, Potri.001G344200, Potri.001G366400, Potri.001G381300, Potri.001G409300, Potri.001G411300, Potri.001G414300,
Potri.001G418100, Potri.002G009100, Potri.002G027300, Potri.002G032200, Potri.002G039000, Potri.002G053100, Potri.002G081100, Potri.002G128300, Potri.002G138900, Potri.002G143600, Potri.002G154200, Potri.002G160600, Potri.002G182000, Potri.002G204800, Potri.002G221700, Potri.003G018800, Potri.003G027500, Potri.003G054700, Potri.003G106700, Potri.003G121800, Potri.003G123700, Potri.003G131100, Potri.003G139900, Potri.003G150700, Potri.003G152200,
Potri.003G165200, Potri.003G173000, Potri.003G180000, Potri.003G198000, Potri.004G012600, Potri.004G026300, Potri.004G045500, Potri.004G078000, Potri.004G096000, Potri.004G102000, Potri.004G133800, Potri.004G214300, Potri.004G214800, Potri.005G025700, Potri.005G037800, Potri.005G047200, Potri.005G066600, Potri.005G083700, Potri.005G093500, Potri.005G098800, Potri.005G114800, Potri.005G178600, Potri.005G186400, Potri.005G197400, Potri.005G203600,
Potri.005G213100, Potri.005G222000, Potri.005G230100, Potri.005G231100, Potri.005G242500, Potri.005G252200, Potri.006G009200, Potri.006G041200, Potri.006G051400, Potri.006G089200, Potri.006G102400, Potri.006G142600, Potri.006G144900, Potri.006G170900, Potri.006G193500, Potri.006G246200, Potri.006G259500, Potri.006G259600, Potri.007G066700, Potri.007G082000, Potri.007G089500, Potri.007G143300, Potri.008G013900, Potri.008G034900, Potri.008G066100,
Potri.008G085100, Potri.008G089200, Potri.008G089400, Potri.008G089700, Potri.008G111100, Potri.008G116900, Potri.008G120600, Potri.008G163100, Potri.008G196200, Potri.009G005000, Potri.009G027800, Potri.009G053500, Potri.009G074400, Potri.009G076000, Potri.009G088200, Potri.009G117500, Potri.009G117600, Potri.009G127000, Potri.010G014000, Potri.010G014100, Potri.010G102200, Potri.010G104300, Potri.010G113400, Potri.010G122500, Potri.010G162800,
Potri.010G172400, Potri.010G184600, Potri.010G195500, Potri.010G199500, Potri.010G210600, Potri.010G210700, Potri.011G012400, Potri.011G033000, Potri.011G040400, Potri.011G058900, Potri.011G084000, Potri.011G151100, Potri.012G073900, Potri.012G074500, Potri.012G076700, Potri.012G078900, Potri.012G088000, Potri.012G103600, Potri.012G112800, Potri.012G114900, Potri.012G115200, Potri.012G127500, Potri.013G091300, Potri.013G093500, Potri.013G120700,
Potri.014G041400, Potri.014G048200, Potri.014G054000, Potri.014G061400, Potri.014G063500, Potri.014G066200, Potri.014G070600, Potri.014G082300, Potri.014G131800, Potri.014G134200, Potri.014G145500, Potri.014G145900, Potri.014G152100, Potri.015G024300, Potri.015G039500, Potri.015G057900, Potri.015G070700, Potri.015G071500, Potri.015G084700, Potri.015G094800, Potri.015G100600, Potri.015G117900, Potri.015G128700, Potri.015G129700, Potri.015G133300,
Potri.016G022800, Potri.016G041600, Potri.016G055500, Potri.016G076100, Potri.016G110800, Potri.017G018200, Potri.017G022800, Potri.017G023200, Potri.017G023300, Potri.017G037800, Potri.017G053300, Potri.017G078900, Potri.017G125600, Potri.017G130700, Potri.018G056800, Potri.018G123800, Potri.018G132500, Potri.019G043200, Potri.T017500, Potri.T021300, Potri.T030900, Potri.T073800, Potri.T077900, Potri.T180800
